Sphingolipid metabolism in Ceratobasidium theobromae

Class: Lipid metabolism. Proteins placed by automatic annotation (unreviewed entries).

Member: sphingolipid 4-desaturase (EC 1.14.19.17). Genes: CTheo_6561 (A0A5N5QE10)
  an N-acylsphinganine + 2 Fe(II)-[cytochrome b5] + O2 + 2 H(+) = an N-acylsphing-4-enine + 2 Fe(III)-[cytochrome b5] + 2 H2O [RHEA:46544]
